# Chromatin organisation > organelle machinery > plastid nucleoid-associated activities > DNA-binding factor (PEND)

Organism: Hordeum vulgare
Source: MapMan bin assignment (PLAZA 5.0)

Genes assigned to this bin (1):
- Horvu_MOREX_5H01G166500

Identifier: 12.6.2.1
Parent bin: Chromatin organisation > organelle machinery > plastid nucleoid-associated activities
